Gluconeogenesis in Abditibacterium utsteinense

Class: Carbohydrate biosynthesis. Proteins placed by automatic annotation (unreviewed entries).

Member: phosphoenolpyruvate carboxykinase (GTP) (EC 4.1.1.32). Genes: pckG (B1R32_103238, A0A2S8SW00)
  oxaloacetate + GTP = phosphoenolpyruvate + GDP + CO2 [RHEA:10388]
Member: glucose-6-phosphate isomerase (EC 5.3.1.9). Genes: pgi (B1R32_10667, A0A2S8STT9)
  alpha-D-glucose 6-phosphate = beta-D-fructose 6-phosphate [RHEA:11816]
Member: triose-phosphate isomerase (EC 5.3.1.1). Genes: tpiA (B1R32_1159, A0A2S8SQM8)
  D-glyceraldehyde 3-phosphate = dihydroxyacetone phosphate [RHEA:18585]
Member: pyruvate carboxylase (EC 6.4.1.1). Genes: B1R32_10868 (A0A2S8SST5)
  hydrogencarbonate + pyruvate + ATP = oxaloacetate + ADP + phosphate + H(+) [RHEA:20844]
